# Protein modification > phosphorylation > protein tyrosine phosphatase (PTP) superfamily > atypical PTP phosphatase (PFA-DSP)

Organism: Manihot esculenta
Source: MapMan bin assignment (MapMan store resource 540)

Genes assigned to this bin (4):
- LOC110627274 (tyrosine-protein phosphatase DSP1)
- LOC110627875 (tyrosine-protein phosphatase DSP3)
- LOC110629330 (tyrosine-protein phosphatase DSP1)
- LOC110630269 (tyrosine-protein phosphatase DSP3)

Identifier: 18.4.24.4
Parent bin: Protein modification > phosphorylation > protein tyrosine phosphatase (PTP) superfamily
